One subsystem of Path2Models BMID000000141114, a genome-scale metabolic model of Cyanothece sp. (strain PCC 7424): 1 reaction and 3 genes.
The model assigns no subsystems; reactions are grouped by the KEGG pathway of their KEGG reaction, so a group may be only a fragment of its pathway. Arrows are two-way because the pipeline did not curate directions.

1. dTDPglucose 4,6-hydro-lyase, EC 4.2.1.46
   H2O + dTDP-4-dehydro-6-deoxy-alpha-D-glucose ⇌ dTDP-alpha-D-glucose  (intracellular)
   Genes: PCC7424_1489 or PCC7424_1851 or MetaCyc_GJP7_1507_MONOMER

Genes: PCC7424_1489, PCC7424_1851, MetaCyc_GJP7_1507_MONOMER

Subsystem: Biosynthesis of vancomycin group antibiotics